Pathway: Metabolism of xenobiotics by cytochrome P450 - Pelodiscus sinensis (Chinese soft-shelled turtle)
KEGG pathway pss00980
Organism: Pelodiscus sinensis (Chinese soft-shelled turtle) (Eukaryotes > Animals > Reptiles > Testudines)
Projected from a reference pathway through KEGG orthologs, so not all of it need apply to this organism.
Class: Metabolism > Xenobiotics biodegradation and metabolism

Reactions
(1R,2S)-Naphthalene 1,2-oxide => (1R)-Hydroxy-(2R)-glutathionyl-1,2-dihydronaphthalene. (1R,2S)-Naphthalene 1,2-oxide + Glutathione <=> (1R)-Hydroxy-(2R)-glutathionyl-1,2-dihydronaphthalene (R07002, EC 2.5.1.18). Catalysed by glutathione S-transferase: 102443741, 102445915, GSTO1 (102447882), MGST1 (102451207), 102456353, 102456602, 102456850, 102457087, MGST3 (102457937), 102459991, 102460239, MGST2 (102461405); prostaglandin-H2 D-isomerase / glutathione transferase: HPGDS (102450743); glutathione S-transferase kappa 1: GSTK1 (102457740); glutathione S-transferase P: GSTP1 (102461019).
(1R,2S)-Naphthalene 1,2-oxide => 1,2-Dihydronaphthalene-1,2-diol. (1R,2S)-Naphthalene 1,2-oxide + H2O <=> 1,2-Dihydronaphthalene-1,2-diol (R07013, EC 3.3.2.9). Catalysed by microsomal epoxide hydrolase: 102456152, EPHX1 (102457257).
1,2-Dihydronaphthalene-1,2-diol => Naphthalene-1,2-diol. 1,2-Dihydronaphthalene-1,2-diol + NADP+ <=> Naphthalene-1,2-diol + NADPH + H+ (R07015, EC 1.3.1.20). Catalysed by dihydrodiol dehydrogenase / D-xylose 1-dehydrogenase (NADP): DHDH (102447655).
(1S,2R)-Naphthalene 1,2-oxide => (1R)-Glutathionyl-(2R)-hydroxy-1,2-dihydronaphthalene. (1S,2R)-Naphthalene 1,2-oxide + Glutathione <=> (1R)-Glutathionyl-(2R)-hydroxy-1,2-dihydronaphthalene (R07003, EC 2.5.1.18). Catalysed by glutathione S-transferase: 102443741, 102445915, GSTO1, MGST1, 102456353, 102456602, 102456850, 102457087, MGST3, 102459991, 102460239, MGST2; prostaglandin-H2 D-isomerase / glutathione transferase: HPGDS; glutathione S-transferase kappa 1: GSTK1; glutathione S-transferase P: GSTP1.
(1S,2R)-Naphthalene 1,2-oxide => (1S)-Hydroxy-(2S)-glutathionyl-1,2-dihydronaphthalene. (1S,2R)-Naphthalene 1,2-oxide + Glutathione <=> (1S)-Hydroxy-(2S)-glutathionyl-1,2-dihydronaphthalene (R07004, EC 2.5.1.18). Catalysed by glutathione S-transferase: 102443741, 102445915, GSTO1, MGST1, 102456353, 102456602, 102456850, 102457087, MGST3, 102459991, 102460239, MGST2; prostaglandin-H2 D-isomerase / glutathione transferase: HPGDS; glutathione S-transferase kappa 1: GSTK1; glutathione S-transferase P: GSTP1.
(1S,2R)-Naphthalene 1,2-oxide => 1,2-Dihydronaphthalene-1,2-diol. (1S,2R)-Naphthalene 1,2-oxide + H2O <=> 1,2-Dihydronaphthalene-1,2-diol (R07014, EC 3.3.2.9). Catalysed by microsomal epoxide hydrolase: 102456152, EPHX1.
1-Nitronaphthalene-7,8-oxide => 1-Nitro-7-hydroxy-8-glutathionyl-7,8-dihydronaphthalene. 1-Nitronaphthalene-7,8-oxide + Glutathione <=> 1-Nitro-7-hydroxy-8-glutathionyl-7,8-dihydronaphthalene (R07023, EC 2.5.1.18). Catalysed by glutathione S-transferase: 102443741, 102445915, GSTO1, MGST1, 102456353, 102456602, 102456850, 102457087, MGST3, 102459991, 102460239, MGST2; prostaglandin-H2 D-isomerase / glutathione transferase: HPGDS; glutathione S-transferase kappa 1: GSTK1; glutathione S-transferase P: GSTP1.
1-Nitronaphthalene-7,8-oxide => 1-Nitro-7-glutathionyl-8-hydroxy-7,8-dihydronaphthalene. 1-Nitronaphthalene-7,8-oxide + Glutathione <=> 1-Nitro-7-glutathionyl-8-hydroxy-7,8-dihydronaphthalene (R07024, EC 2.5.1.18). Catalysed by glutathione S-transferase: 102443741, 102445915, GSTO1, MGST1, 102456353, 102456602, 102456850, 102457087, MGST3, 102459991, 102460239, MGST2; prostaglandin-H2 D-isomerase / glutathione transferase: HPGDS; glutathione S-transferase kappa 1: GSTK1; glutathione S-transferase P: GSTP1.
1-Nitronaphthalene-5,6-oxide => 1-Nitro-5-hydroxy-6-glutathionyl-5,6-dihydronaphthalene. 1-Nitronaphthalene-5,6-oxide + Glutathione <=> 1-Nitro-5-hydroxy-6-glutathionyl-5,6-dihydronaphthalene (R07025, EC 2.5.1.18). Catalysed by glutathione S-transferase: 102443741, 102445915, GSTO1, MGST1, 102456353, 102456602, 102456850, 102457087, MGST3, 102459991, 102460239, MGST2; prostaglandin-H2 D-isomerase / glutathione transferase: HPGDS; glutathione S-transferase kappa 1: GSTK1; glutathione S-transferase P: GSTP1.
1-Nitronaphthalene-5,6-oxide => 1-Nitro-5-glutathionyl-6-hydroxy-5,6-dihydronaphthalene. 1-Nitronaphthalene-5,6-oxide + Glutathione <=> 1-Nitro-5-glutathionyl-6-hydroxy-5,6-dihydronaphthalene (R07026, EC 2.5.1.18). Catalysed by glutathione S-transferase: 102443741, 102445915, GSTO1, MGST1, 102456353, 102456602, 102456850, 102457087, MGST3, 102459991, 102460239, MGST2; prostaglandin-H2 D-isomerase / glutathione transferase: HPGDS; glutathione S-transferase kappa 1: GSTK1; glutathione S-transferase P: GSTP1.
1-Nitronaphthalene-5,6-oxide => 1-Nitro-5,6-dihydroxy-dihydronaphthalene. 1-Nitronaphthalene-5,6-oxide + H2O <=> 1-Nitro-5,6-dihydroxy-dihydronaphthalene (R07027, EC 3.3.2.9). Catalysed by microsomal epoxide hydrolase: 102456152, EPHX1.
Bromobenzene-3,4-oxide => 3,4-Dihydro-3-hydroxy-4-S-glutathionyl bromobenzene. Bromobenzene-3,4-oxide + Glutathione <=> 3,4-Dihydro-3-hydroxy-4-S-glutathionyl bromobenzene (R07069, EC 2.5.1.18). Catalysed by glutathione S-transferase: 102443741, 102445915, GSTO1, MGST1, 102456353, 102456602, 102456850, 102457087, MGST3, 102459991, 102460239, MGST2; prostaglandin-H2 D-isomerase / glutathione transferase: HPGDS; glutathione S-transferase kappa 1: GSTK1; glutathione S-transferase P: GSTP1.
Bromobenzene-3,4-oxide => Bromobenzene-3,4-dihydrodiol. Bromobenzene-3,4-oxide + H2O <=> Bromobenzene-3,4-dihydrodiol (R07071, EC 3.3.2.9). Catalysed by microsomal epoxide hydrolase: 102456152, EPHX1.
Bromobenzene-2,3-oxide => 2,3-Dihydro-2-S-glutathionyl-3-hydroxy bromobenzene. Bromobenzene-2,3-oxide + Glutathione <=> 2,3-Dihydro-2-S-glutathionyl-3-hydroxy bromobenzene (R07070, EC 2.5.1.18). Catalysed by glutathione S-transferase: 102443741, 102445915, GSTO1, MGST1, 102456353, 102456602, 102456850, 102457087, MGST3, 102459991, 102460239, MGST2; prostaglandin-H2 D-isomerase / glutathione transferase: HPGDS; glutathione S-transferase kappa 1: GSTK1; glutathione S-transferase P: GSTP1.
Bromobenzene-2,3-oxide => Bromobenzene-2,3-dihydrodiol. Bromobenzene-2,3-oxide + H2O <=> Bromobenzene-2,3-dihydrodiol (R07072, EC 3.3.2.9). Catalysed by microsomal epoxide hydrolase: 102456152, EPHX1.
Benzo[a]pyrene => Benzo[a]pyrene-4,5-oxide + Benzo[a]pyrene-9,10-oxide + Benzo[a]pyrene-7,8-oxide. Benzo[a]pyrene + NADPH + Oxygen + H+ <=> Benzo[a]pyrene-9,10-oxide + NADP+ + H2O (R07079, EC 1.14.14.1). Catalysed by cytochrome P450 family 1 subfamily B1: CYP1B1 (102451045).
Benzo[a]pyrene-7,8-oxide => Benzo[a]pyrene-7,8-dihydrodiol. Benzo[a]pyrene-7,8-oxide + H2O <=> Benzo[a]pyrene-7,8-dihydrodiol (R07082, EC 3.3.2.9). Catalysed by microsomal epoxide hydrolase: 102456152, EPHX1.
Benzo[a]pyrene-7,8-dihydrodiol => 7,8-Dihydro-7-hydroxy-8-S-glutathionyl-benzo[a]pyrene. Benzo[a]pyrene-7,8-dihydrodiol + Glutathione <=> 7,8-Dihydro-7-hydroxy-8-S-glutathionyl-benzo[a]pyrene + H2O (R07084, EC 2.5.1.18). Catalysed by glutathione S-transferase: 102443741, 102445915, GSTO1, MGST1, 102456353, 102456602, 102456850, 102457087, MGST3, 102459991, 102460239, MGST2; prostaglandin-H2 D-isomerase / glutathione transferase: HPGDS; glutathione S-transferase kappa 1: GSTK1; glutathione S-transferase P: GSTP1.
Benzo[a]pyrene-7,8-dihydrodiol => Benzo[a]pyrene-7,8-dihydrodiol-9,10-oxide. Benzo[a]pyrene-7,8-dihydrodiol + NADPH + Oxygen + H+ <=> Benzo[a]pyrene-7,8-dihydrodiol-9,10-oxide + NADP+ + H2O (R07085, EC 1.14.14.1). Catalysed by cytochrome P450 family 1 subfamily B1: CYP1B1.
9-Hydroxybenzo[a]pyrene => 9-Hydroxybenzo[a]pyrene-4,5-oxide. 9-Hydroxybenzo[a]pyrene + NADPH + Oxygen + H+ <=> 9-Hydroxybenzo[a]pyrene-4,5-oxide + NADP+ + H2O (R07087, EC 1.14.14.1). Catalysed by cytochrome P450 family 1 subfamily B1: CYP1B1.
Benzo[a]pyrene-4,5-oxide => 4,5-Dihydro-4-hydroxy-5-S-glutathionyl-benzo[a]pyrene. Benzo[a]pyrene-4,5-oxide + Glutathione <=> 4,5-Dihydro-4-hydroxy-5-S-glutathionyl-benzo[a]pyrene (R07083, EC 2.5.1.18). Catalysed by glutathione S-transferase: 102443741, 102445915, GSTO1, MGST1, 102456353, 102456602, 102456850, 102457087, MGST3, 102459991, 102460239, MGST2; prostaglandin-H2 D-isomerase / glutathione transferase: HPGDS; glutathione S-transferase kappa 1: GSTK1; glutathione S-transferase P: GSTP1.
Benzo[a]pyrene => Benzo[a]pyrene-4,5-oxide + Benzo[a]pyrene-9,10-oxide + Benzo[a]pyrene-7,8-oxide. Benzo[a]pyrene + NADPH + Oxygen + H+ <=> Benzo[a]pyrene-7,8-oxide + NADP+ + H2O (R07080, EC 1.14.14.1). Catalysed by cytochrome P450 family 1 subfamily B1: CYP1B1.
Benzo[a]pyrene => Benzo[a]pyrene-4,5-oxide + Benzo[a]pyrene-9,10-oxide + Benzo[a]pyrene-7,8-oxide. Benzo[a]pyrene + NADPH + Oxygen + H+ <=> Benzo[a]pyrene-4,5-oxide + NADP+ + H2O (R07081, EC 1.14.14.1). Catalysed by cytochrome P450 family 1 subfamily B1: CYP1B1.
2,2-Dichloroacetaldehyde => S-(2,2-Dichloro-1-hydroxy)ethyl glutathione. 2,2-Dichloroacetaldehyde + Glutathione <=> S-(2,2-Dichloro-1-hydroxy)ethyl glutathione (R07091, EC 2.5.1.18). Catalysed by glutathione S-transferase: 102443741, 102445915, GSTO1, MGST1, 102456353, 102456602, 102456850, 102457087, MGST3, 102459991, 102460239, MGST2; prostaglandin-H2 D-isomerase / glutathione transferase: HPGDS; glutathione S-transferase kappa 1: GSTK1; glutathione S-transferase P: GSTP1.
1,1-Dichloroethylene epoxide => 2-(S-Glutathionyl)acetyl chloride. 1,1-Dichloroethylene epoxide + Glutathione <=> 2-(S-Glutathionyl)acetyl chloride + Hydrochloric acid (R07092, EC 2.5.1.18). Catalysed by glutathione S-transferase: 102443741, 102445915, GSTO1, MGST1, 102456353, 102456602, 102456850, 102457087, MGST3, 102459991, 102460239, MGST2; prostaglandin-H2 D-isomerase / glutathione transferase: HPGDS; glutathione S-transferase kappa 1: GSTK1; glutathione S-transferase P: GSTP1.
2-(S-Glutathionyl)acetyl chloride => 2-(S-Glutathionyl)acetyl glutathione. 2-(S-Glutathionyl)acetyl chloride + Glutathione <=> 2-(S-Glutathionyl)acetyl glutathione + Hydrochloric acid (R07094, EC 2.5.1.18). Catalysed by glutathione S-transferase: 102443741, 102445915, GSTO1, MGST1, 102456353, 102456602, 102456850, 102457087, MGST3, 102459991, 102460239, MGST2; prostaglandin-H2 D-isomerase / glutathione transferase: HPGDS; glutathione S-transferase kappa 1: GSTK1; glutathione S-transferase P: GSTP1.
Chloroacetyl chloride => S-(2-Chloroacetyl)glutathione. Chloroacetyl chloride + Glutathione <=> S-(2-Chloroacetyl)glutathione + Hydrochloric acid (R07093, EC 2.5.1.18). Catalysed by glutathione S-transferase: 102443741, 102445915, GSTO1, MGST1, 102456353, 102456602, 102456850, 102457087, MGST3, 102459991, 102460239, MGST2; prostaglandin-H2 D-isomerase / glutathione transferase: HPGDS; glutathione S-transferase kappa 1: GSTK1; glutathione S-transferase P: GSTP1.
Chloral hydrate => Trichloroethanol. Chloral hydrate + NADH + H+ <=> Trichloroethanol + NAD+ + H2O (R07105, EC 1.1.1.1). Catalysed by S-(hydroxymethyl)glutathione dehydrogenase / alcohol dehydrogenase: 102463576; alcohol dehydrogenase 1/7: 102451983, 102452388; alcohol dehydrogenase 4: 102463832.
Trichloroethanol <=> Trichloroethanol glucuronide. Trichloroethanol + UDP-glucuronate <=> Trichloroethanol glucuronide + UDP (R07106, EC 2.4.1.17). Catalysed by glucuronosyltransferase: 102443979, 102458862, 102459100, 102460451.
Trichloroethene => S-(1,2-Dichlorovinyl)glutathione. Trichloroethene + Glutathione <=> S-(1,2-Dichlorovinyl)glutathione + Hydrochloric acid (R07100, EC 2.5.1.18). Catalysed by glutathione S-transferase: 102443741, 102445915, GSTO1, MGST1, 102456353, 102456602, 102456850, 102457087, MGST3, 102459991, 102460239, MGST2; prostaglandin-H2 D-isomerase / glutathione transferase: HPGDS; glutathione S-transferase kappa 1: GSTK1; glutathione S-transferase P: GSTP1.
2-Bromoacetaldehyde => S-(Formylmethyl)glutathione. 2-Bromoacetaldehyde + Glutathione <=> S-(Formylmethyl)glutathione + Hydrobromic acid (R07116, EC 2.5.1.18). Catalysed by glutathione S-transferase: 102443741, 102445915, GSTO1, MGST1, 102456353, 102456602, 102456850, 102457087, MGST3, 102459991, 102460239, MGST2; prostaglandin-H2 D-isomerase / glutathione transferase: HPGDS; glutathione S-transferase kappa 1: GSTK1; glutathione S-transferase P: GSTP1.
1,2-Dibromoethane => Glutathione episulfonium ion. 1,2-Dibromoethane + Glutathione + H+ <=> Glutathione episulfonium ion + 2 Hydrobromic acid (R07113, EC 2.5.1.18). Catalysed by glutathione S-transferase: 102443741, 102445915, GSTO1, MGST1, 102456353, 102456602, 102456850, 102457087, MGST3, 102459991, 102460239, MGST2; prostaglandin-H2 D-isomerase / glutathione transferase: HPGDS; glutathione S-transferase kappa 1: GSTK1; glutathione S-transferase P: GSTP1.
Aflatoxin B1-exo-8,9-epoxide => Aflatoxin B1exo-8,9-epoxide-GSH. Aflatoxin B1-exo-8,9-epoxide + Glutathione <=> Aflatoxin B1exo-8,9-epoxide-GSH (R09409, EC 2.5.1.18). Catalysed by glutathione S-transferase: 102443741, 102445915, GSTO1, MGST1, 102456353, 102456602, 102456850, 102457087, MGST3, 102459991, 102460239, MGST2; prostaglandin-H2 D-isomerase / glutathione transferase: HPGDS; glutathione S-transferase kappa 1: GSTK1; glutathione S-transferase P: GSTP1.
Aflatoxin B1-exo-8,9-epoxide => Aflatoxin B1 diol. Aflatoxin B1-exo-8,9-epoxide + H2O <=> Aflatoxin B1 diol (R09410, EC 3.3.2.9). Catalysed by microsomal epoxide hydrolase: 102456152, EPHX1.
Aflatoxin B1 dialdehyde <=> 1,2,3,4-Tetrahydro-alpha,7-dihydroxy-beta-(hydroxymethyl)-9-methoxy-3,4-dioxocyclopenta[c][1]benzopyran-6-propanal (R09412). Catalysed by aflatoxin B1 aldehyde reductase: AKR7A2 (102456350).
1,2,3,4-Tetrahydro-alpha,7-dihydroxy-beta-(hydroxymethyl)-9-methoxy-3,4-dioxocyclopenta[c][1]benzopyran-6-propanal <=> 6-[2,3-Dihydroxy-1-(hydroxymethyl)propyl]-1,2-dihydro-7-hydroxy-9-methoxy-cyclopenta[c][1]benzopyran-3,4-dione (R09414). Catalysed by aflatoxin B1 aldehyde reductase: AKR7A2.
Aflatoxin B1 dialdehyde <=> alpha-(1,2-Dihydroxyethyl)-1,2,3,4-tetrahydro-7-hydroxy-9-methoxy-3,4-dioxocyclopenta[c][1]benzopyran-6-acetaldehyde (R09413). Catalysed by aflatoxin B1 aldehyde reductase: AKR7A2.
alpha-(1,2-Dihydroxyethyl)-1,2,3,4-tetrahydro-7-hydroxy-9-methoxy-3,4-dioxocyclopenta[c][1]benzopyran-6-acetaldehyde <=> 6-[2,3-Dihydroxy-1-(hydroxymethyl)propyl]-1,2-dihydro-7-hydroxy-9-methoxy-cyclopenta[c][1]benzopyran-3,4-dione (R09415). Catalysed by aflatoxin B1 aldehyde reductase: AKR7A2.
7,12-Dimethylbenz[a]anthracene => 1a,11b-Dihydro-4,9-dimethylbenz[a]anthra[3,4-b]oxirene. 7,12-Dimethylbenz[a]anthracene + Oxygen + NADPH + H+ <=> 1a,11b-Dihydro-4,9-dimethylbenz[a]anthra[3,4-b]oxirene + H2O + NADP+ (R09416, EC 1.14.14.1). Catalysed by cytochrome P450 family 1 subfamily B1: CYP1B1.
1a,11b-Dihydro-4,9-dimethylbenz[a]anthra[3,4-b]oxirene => trans-3,4-Dihydro-3,4-dihydroxy-7,12-dimethylbenz[a]anthracene. 1a,11b-Dihydro-4,9-dimethylbenz[a]anthra[3,4-b]oxirene + H2O <=> trans-3,4-Dihydro-3,4-dihydroxy-7,12-dimethylbenz[a]anthracene (R09417, EC 3.3.2.9). Catalysed by microsomal epoxide hydrolase: 102456152, EPHX1.
trans-3,4-Dihydro-3,4-dihydroxy-7,12-dimethylbenz[a]anthracene => (1aalpha,2beta,3alpha,11calpha)-1a,2,3,11c-Tetrahydro-6,11-dimethylbenzo[6,7]phenanthro[3,4-b]oxirene-2,3-diol. trans-3,4-Dihydro-3,4-dihydroxy-7,12-dimethylbenz[a]anthracene + Oxygen + NADPH + H+ <=> (1aalpha,2beta,3alpha,11calpha)-1a,2,3,11c-Tetrahydro-6,11-dimethylbenzo[6,7]phenanthro[3,4-b]oxirene-2,3-diol + H2O + NADP+ (R09418, EC 1.14.14.1). Catalysed by cytochrome P450 family 1 subfamily B1: CYP1B1.
4-(N-Nitrosomethylamino)-1-(3-pyridyl)-1-butanone => 4-(Methylnitrosamino)-1-(3-pyridyl)-1-butanol. 4-(N-Nitrosomethylamino)-1-(3-pyridyl)-1-butanone + NADPH + H+ <=> 4-(Methylnitrosamino)-1-(3-pyridyl)-1-butanol + NADP+ (R09420, EC 1.1.1.146, 1.1.1.184). Catalysed by carbonyl reductase 1: 102454231; corticosteroid 11-beta-dehydrogenase isozyme 1: HSD11B1L (102457224), 102459148, 102459410, 102459465.
Links 4-(Methylnitrosamino)-1-(3-pyridyl)-1-butanol and 4-(Methylnitrosamino)-1-(3-pyridyl)-1-butanol glucuronide. 4-(Methylnitrosamino)-1-(3-pyridyl)-1-butanol + UDP-glucuronate <=> 4-(Methylnitrosamino)-1-(3-pyridyl)-1-butanol glucuronide + UDP (R09426, EC 2.4.1.17). Catalysed by glucuronosyltransferase: 102443979, 102458862, 102459100, 102460451.
Links 4-(Methylnitrosamino)-1-(3-pyridyl)-1-butanol and NNAL-N-glucuronide. 4-(Methylnitrosamino)-1-(3-pyridyl)-1-butanol + UDP-glucuronate <=> NNAL-N-glucuronide + UDP (R09427, EC 2.4.1.17). Catalysed by glucuronosyltransferase: 102443979, 102458862, 102459100, 102460451.
7,12-Dimethylbenz[a]anthracene => 7,12-Dimethylbenz[a]anthracene 5,6-oxide. 7,12-Dimethylbenz[a]anthracene + Oxygen + NADPH + H+ <=> 7,12-Dimethylbenz[a]anthracene 5,6-oxide + H2O + NADP+ (R09442, EC 1.14.14.1). Catalysed by cytochrome P450 family 1 subfamily B1: CYP1B1.
7,12-Dimethylbenz[a]anthracene 5,6-oxide => trans-5,6-Dihydro-5,6-dihydroxy-7,12-dimethylbenz[a]anthracene. 7,12-Dimethylbenz[a]anthracene 5,6-oxide + H2O <=> trans-5,6-Dihydro-5,6-dihydroxy-7,12-dimethylbenz[a]anthracene (R09443, EC 3.3.2.9). Catalysed by microsomal epoxide hydrolase: 102456152, EPHX1.
